Cell cycle organisation > mitosis and meiosis > sister chromatid separation > cohesin regulator complex
Lotus japonicus, MapMan bin assignment (PLAZA 5.0)

Identifier: 13.3.4.1
Parent bin: Cell cycle organisation > mitosis and meiosis > sister chromatid separation
Child terms with annotated genes: Cell cycle organisation > mitosis and meiosis > sister chromatid separation > cohesin regulator complex > component SMC1/TTN8 (2); Cell cycle organisation > mitosis and meiosis > sister chromatid separation > cohesin regulator complex > component SMC3/TTN7 (2); Cell cycle organisation > mitosis and meiosis > sister chromatid separation > cohesin regulator complex > mitotic-specific Kleisin-type component SCC1 (3); Cell cycle organisation > mitosis and meiosis > sister chromatid separation > cohesin regulator complex > meiotic-specific Kleisin-type component SYN1 (2); Cell cycle organisation > mitosis and meiosis > sister chromatid separation > cohesin regulator complex > component SCC3 (1)

Cell cycle organisation > mitosis and meiosis > sister chromatid separation > cohesin regulator complex > component SMC1/TTN8 (2):
- Lj5g0004279
- Lj2g0002321

Cell cycle organisation > mitosis and meiosis > sister chromatid separation > cohesin regulator complex > component SMC3/TTN7 (2):
- LjContig00564g0013149
- LjContig00564g0017285

Cell cycle organisation > mitosis and meiosis > sister chromatid separation > cohesin regulator complex > mitotic-specific Kleisin-type component SCC1 (3):
Lj1g0014933, Lj1g0022047, Lj3g0027015

Cell cycle organisation > mitosis and meiosis > sister chromatid separation > cohesin regulator complex > meiotic-specific Kleisin-type component SYN1 (2):
Lj4g0013997, LjContig00357g0010590

Cell cycle organisation > mitosis and meiosis > sister chromatid separation > cohesin regulator complex > component SCC3 (1):
- Lj1g0026346
